Isopentenyl diphosphate biosynthesis via DXP pathway in Pedobacter yulinensis

Class: Isoprenoid biosynthesis. Proteins placed by automatic annotation (unreviewed entries).

Sub-pathway: isopentenyl diphosphate from 1-deoxy-D-xylulose 5-phosphate
Step 1 of 6: 1-deoxy-D-xylulose-5-phosphate reductoisomerase (EC 1.1.1.267). Genes: dxr (C7T94_18190, A0A2T3HH87)
  2-C-methyl-D-erythritol 4-phosphate + NADP(+) = 1-deoxy-D-xylulose 5-phosphate + NADPH + H(+) [RHEA:13717]
Step 2 of 6: 2-C-methyl-D-erythritol 4-phosphate cytidylyltransferase (EC 2.7.7.60). Genes: ispD (C7T94_12170, A0A2T3HLM3)
  2-C-methyl-D-erythritol 4-phosphate + CTP + H(+) = 4-CDP-2-C-methyl-D-erythritol + diphosphate [RHEA:13429]
Step 3 of 6: 4-(cytidine 5'-diphospho)-2-C-methyl-D-erythritol kinase (EC 2.7.1.148). Genes: ispE (C7T94_15695, A0A2T3HIH0)
  4-CDP-2-C-methyl-D-erythritol + ATP = 4-CDP-2-C-methyl-D-erythritol 2-phosphate + ADP + H(+) [RHEA:18437]
Step 4 of 6: 2-C-methyl-D-erythritol 2,4-cyclodiphosphate synthase (EC 4.6.1.12). Genes: ispF (C7T94_01320, A0A2T3HQQ9)
  4-CDP-2-C-methyl-D-erythritol 2-phosphate = 2-C-methyl-D-erythritol 2,4-cyclic diphosphate + CMP [RHEA:23864]
Step 5 of 6: (E)-4-hydroxy-3-methylbut-2-enyl-diphosphate synthase (flavodoxin) (EC 1.17.7.3); (E)-4-hydroxy-3-methylbut-2-enyl-diphosphate synthase (ferredoxin) (EC 1.17.7.1). Genes: ispG (C7T94_07210, A0A2T3HQ16)
  (2E)-4-hydroxy-3-methylbut-2-enyl diphosphate + oxidized [flavodoxin] + H2O + 2 H(+) = 2-C-methyl-D-erythritol 2,4-cyclic diphosphate + reduced [flavodoxin] [RHEA:43604]
  (2E)-4-hydroxy-3-methylbut-2-enyl diphosphate + 2 oxidized [2Fe-2S]-[ferredoxin] + H2O = 2-C-methyl-D-erythritol 2,4-cyclic diphosphate + 2 reduced [2Fe-2S]-[ferredoxin] + H(+) [RHEA:26119]
Step 6 of 6: 4-hydroxy-3-methylbut-2-enyl diphosphate reductase (EC 1.17.7.4). Genes: ispH (C7T94_00145, A0A2T3HQ79)
  dimethylallyl diphosphate + 2 oxidized [2Fe-2S]-[ferredoxin] + H2O = (2E)-4-hydroxy-3-methylbut-2-enyl diphosphate + 2 reduced [2Fe-2S]-[ferredoxin] + 2 H(+) [RHEA:24825]
  isopentenyl diphosphate + 2 oxidized [2Fe-2S]-[ferredoxin] + H2O = (2E)-4-hydroxy-3-methylbut-2-enyl diphosphate + 2 reduced [2Fe-2S]-[ferredoxin] + 2 H(+) [RHEA:24488]
